Glyoxylate cycle in Tuber magnatum

Class: Carbohydrate metabolism. Proteins placed by automatic annotation (unreviewed entries).

Sub-pathway: (S)-malate from isocitrate
Step 2 of 2: malate synthase (EC 2.3.3.9). Genes: C7212DRAFT_351223 (A0A317SZ14)
  glyoxylate + acetyl-CoA + H2O = (S)-malate + CoA + H(+) [RHEA:18181]
